Organism: Daucus carota
Source: MapMan bin assignment (PLAZA 5.0)

Genes assigned to this bin (1):
- DCAR_013152

MapMan bin: Protein modification > glycosylation > N-linked glycosylation > dolichol-phosphate-linked oligosaccharide precursor assembly > alpha-1,2-mannosyltransferase (ALG9)
Identifier: 18.1.1.4.8
Parent bin: Protein modification > glycosylation > N-linked glycosylation > dolichol-phosphate-linked oligosaccharide precursor assembly
